# Nitrogen metabolism - Ornithinimicrobium faecis
KEGG pathway ofa00910
Organism: Ornithinimicrobium faecis (Prokaryotes > Bacteria > Actinomycetota > Ornithinimicrobium)
The steps and any description are KEGG's general ones. This genome's genes are matched to them by orthology.
Class: Metabolism > Energy metabolism

The biological process of the nitrogen cycle is a complex interplay among different microorganisms catalyzing different reactions, where nitrogen is found in various oxidation states ranging from +5 in nitrate to -3 in ammonia. The core nitrogen cycle involves four reduction pathways and two oxidation pathways. Nitrogen fixation is the process of reducing atmospheric molecular nitrogen to ammonia, a biologically useful reduced form incorporated into amino acids and other vital compounds. The ability of fixing atmospheric nitrogen by the nitrogenase enzyme complex is present in restricted prokaryotes (diazotrophs). The other reduction pathways are assimilatory nitrate reduction and dissimilatory nitrate reduction both for conversion to ammonia, and denitrification. Denitrification is a respiration in which nitrate or nitrite is reduced as a terminal electron acceptor under low oxygen or anoxic conditions, producing gaseous nitrogen compounds (N2, NO and N2O) to the atmosphere. The two oxidation pathways are nitrification and anaerobic ammonium oxidation (anammox). Nitrification is the oxidation of ammonia (NH3) with oxygen into nitrite followed by the oxidation of nitrite into nitrate. The first step is performed by ammonia-oxidizing microorganisms (e.g., Nitrosomonas and Nitrosococcus) and the second step by nitrite-oxidizing microorganisms (e.g., Nitrobacter). Anammox is a biochemical process of oxidizing ammonium (NH4+) into dinitrogen gas (N2) using nitrite as an electron acceptor. It occurs in the anammoxosome, a membrane bound compartment inside the cytoplasm, of anammox bacteria (e.g., Planctomycetes).

## Dissimilatory nitrate reduction, nitrate => ammonia (module M00530, partly present)
(1) Nitrate => Nitrite. Nitrite + Acceptor + H2O <=> Nitrate + Reduced acceptor (R00798, EC 1.7.99.-). Catalysed by nitrate reductase / nitrite oxidoreductase, alpha subunit: NF556_10675; nitrate reductase / nitrite oxidoreductase, beta subunit: narH (NF556_10680); nitrate reductase gamma subunit: narI (NF556_10690). Alternatively: Nitrate + Hydroquinone <=> Nitrite + Quinone + H2O (R09497, EC 1.7.5.1). Catalysed by nitrate reductase / nitrite oxidoreductase, alpha subunit: NF556_10675; nitrate reductase / nitrite oxidoreductase, beta subunit: narH; nitrate reductase gamma subunit: narI.
(2) Nitrite => Ammonia. Reaction R00787 or R05712. No gene is listed for this step.

## Further reactions
* Carbamoyl phosphate => Carbamate. ATP + Carbamate <=> ADP + Carbamoyl phosphate (R01395, EC 2.7.2.2). Catalysed by carbamate kinase: NF556_20230.
* Ammonia => L-Glutamine. ATP + L-Glutamate + Ammonia <=> ADP + Orthophosphate + L-Glutamine (R00253, EC 6.3.1.2). Catalysed by glutamine synthetase: glnA (NF556_08115), NF556_12185, NF556_15825.
* L-Glutamate <=> Ammonia. L-Glutamate + NAD+ + H2O <=> 2-Oxoglutarate + Ammonia + NADH + H+ (R00243, EC 1.4.1.2). Catalysed by glutamate dehydrogenase: NF556_13825.
* L-Glutamate <=> Ammonia. L-Glutamate + NADP+ + H2O <=> 2-Oxoglutarate + Ammonia + NADPH + H+ (R00248, EC 1.4.1.13, 1.4.1.4). Catalysed by glutamate dehydrogenase (NADP+): gdhA (NF556_08790); glutamate synthase (NADPH) large chain: gltB (NF556_11540); glutamate synthase (NADPH) small chain: NF556_11545.
* L-Glutamine => L-Glutamate. 2 L-Glutamate + NADP+ <=> L-Glutamine + 2-Oxoglutarate + NADPH + H+ (R00114, EC 1.4.1.13). Catalysed by glutamate synthase (NADPH) large chain: gltB; glutamate synthase (NADPH) small chain: NF556_11545.
* CO2 => HCO3-. HCO3- + H+ <=> CO2 + H2O (R10092, EC 4.2.1.1). Catalysed by carbonic anhydrase: NF556_04705.
* Nitrile => Ammonia. Nitrile + 2 H2O <=> Carboxylate + Ammonia (R00540, EC 3.5.5.1). Catalysed by nitrilase: NF556_09725.

## Other genes on the map
* NF556_10655: MFS transporter [K02575]
